Pathway: beta-Lactam resistance - Bacillus anthracis H9401
KEGG pathway bax01501
Organism: Bacillus anthracis H9401 (Prokaryotes > Bacteria > Bacilli > Bacillus)
Genes are placed on KEGG's reference pathway by orthology. The organism may not use every step.
Class: Human Diseases > Drug resistance: antimicrobial

The beta-lactam antibiotics are the most widely used group of antibiotics, which exert their effect by interfering with the structural crosslinking of peptidoglycans in bacterial cell walls. Over the past decades, a rapid increase in the number of beta-lactam-resistant clinical isolates is observed. Bacterial resistance to beta-lactam antibiotics can be achieved by any of the following strategies: producing inactivating enzymes called beta-lactamases, altering the beta-lactam targets of penicillin-binding proteins (PBPs), reducing transport of beta-lactams into the periplasmic space via changes in porins, and using the mechanisms for exclusion of beta-lactams by way of efflux pumps. Resistance may result from intrinsic properties of organisms, through gene mutations, and through plasmid- and transposon-specified genes.

Interactions and regulation (reference wiring, genes placed by orthology)
- H9401_2382 [penP] inhibits beta-Lactam antibiotics.
- beta-Lactam antibiotics inhibits H9401_1479 [mrcA]/H9401_2225 [mrcA], H9401_1010 [pbp2A]/H9401_1385 [pbp2A] and H9401_1852 [abcA].
- beta-Lactam antibiotics indirectly activates H9401_0182 [oppA] group (H9401_0182 [oppA], H9401_0187 [oppA], H9401_1119 [oppA], H9401_1729 [oppA], H9401_1765 [oppA], H9401_1936 [oppA], H9401_2717 [oppA], H9401_3463 [oppA], H9401_3464 [oppA], H9401_3465 [oppA], H9401_5770 [oppA], H9401_1120 [oppB], H9401_1121 [oppC], H9401_1122 [oppD], H9401_1123 [oppF]).
- beta-Lactam antibiotics activates H9401_1019 [blaR1].
- H9401_1019 [blaR1] inhibits H9401_1018 [blaI].
- H9401_1018 [blaI] represses expression of H9401_2382 [penP].
- H9401_3330 [bla2] inhibits beta-Lactam antibiotics.

Genes
- H9401_0182: Oligopeptide-binding protein oppA [K15580]
- H9401_0187: Oligopeptide transporter, periplasmic-binding protein [K15580]
- H9401_1119: Oligopeptide ABC transporter, oligopeptide-binding protein [K15580]
- H9401_1729: Oligopeptide transporter, periplasmic-binding protein [K15580]
- H9401_1765: Oligopeptide ABC transporter, substrate-binding protein [K15580]
- H9401_1936: Oligopeptide ABC transporter, oligopeptide-binding protein [K15580]
- H9401_2717: Oligopeptide ABC transporter, oligopeptide-binding protein [K15580]
- H9401_3463: Oligopeptide ABC transporter, oligopeptide-binding protein [K15580]
- H9401_3464: Extracellular solute-binding protein family 5 [K15580]
- H9401_3465: Oligopeptide ABC transporter, oligopeptide-binding protein [K15580]
- H9401_5770: Oligopeptide ABC transporter [K15580]
- H9401_1120: Binding-protein-dependent transport systems inner membrane component [K15581]
- H9401_1121: Oligopeptide ABC transporter, permease component [K15582]
- H9401_1122: Oligopeptide ABC transporter, ATP-binding protein [K15583]
- H9401_1123: Oligopeptide ABC transporter, ATP-binding protein [K10823]
- H9401_1019: Membrane protein [K02172]
- H9401_1018: Penicillinase repressor [K02171]
- H9401_2382: Beta-lactamase 1 precursor [K17836; EC 3.5.2.6]
- H9401_1852: Multidrug resistance ABC transporter, ATP-binding and permease [K18104; EC 7.6.2.2]
- H9401_1479: Penicillin-binding protein [K05366; EC 2.4.99.28, 3.4.16.4]
- H9401_2225: Penicillin-binding protein 1A/1B [K05366; EC 2.4.99.28, 3.4.16.4]
- H9401_1010: Penicillin-binding protein, 1A family [K12555; EC 2.4.99.28, 3.4.16.4]
- H9401_1385: Penicillin-binding protein 2A [K12555; EC 2.4.99.28, 3.4.16.4]
- H9401_3330: Beta-lactamase 2 precursor [K17837; EC 3.5.2.6]

Modules complete in this genome
- beta-Lactam resistance, Bla system (M00627)
